Phosphatidylglycerol biosynthesis in Weissella diestrammenae

Class: Phospholipid metabolism. Proteins placed by automatic annotation (unreviewed entries).

Sub-pathway: phosphatidylglycerol from CDP-diacylglycerol
Step 1 of 2: CDP-diacylglycerol--glycerol-3-phosphate 1-phosphatidyltransferase (EC 2.7.8.5). Genes: pgsA (H9L19_00835, A0A7G9T5V8)
  a CDP-1,2-diacyl-sn-glycerol + sn-glycerol 3-phosphate = a 1,2-diacyl-sn-glycero-3-phospho-(1'-sn-glycero-3'-phosphate) + CMP + H(+) [RHEA:12593]
